Transition from vegetative to reproductive shoot apical meristem

Organism: Arabidopsis lyrata
Source: Plant Reactome R-ALY-8934257; GO: inflorescence development (GO:0010229)

Inferred computationally, by protein orthology, from the curated rice pathway; names of forms and residue numbers follow that pathway's proteins.

Parent pathway: Inflorescence development

Steps (the source gives no order):

1. Phosphorylation of FD1
Reaction: FD1:CIPK3 => Phosphorylated FD1:CIPK3
Takes place in: nucleoplasm
Catalyst: LOC9315098, protein serine/threonine kinase activity (EC 2.7.11.-)
Where:
  FD1:CIPK3 = complex of LOC9315098, Ghost homologue of FD1
  Phosphorylated FD1:CIPK3 = complex of LOC9315098, Ghost homologue of Phosphorylated FD1 at S192

2. Translocation of Hd3a:14-3-3 tetramer
Reaction: Hd3a:GF14C heterotetramer [cytosol] => Hd3a:14-3-3 tetramer [nucleoplasm]
Where:
  Hd3a:GF14C heterotetramer = complex of 2 Homologues of 14-3-3 (LOC_Os02g36974), 2 Ghost homologue of Hd3a
  Homologues of 14-3-3 (LOC_Os02g36974) = any of LOC9304843, Al_scaffold_0006_1511, LOC9320390
  Hd3a:14-3-3 tetramer = complex of 2 Ghost homologue of Hd3a, 2 Homologues of GF14C
  Homologues of GF14C = any of LOC9304843, LOC9320390, Al_scaffold_0006_1511

3. Translocation of RFT1:14-3-3 tetramer
Reaction: RFT1:14-3-3 tetramer [cytosol] => RFT1:14-3-3 tetramer [nucleoplasm]
Where:
  RFT1:14-3-3 tetramer = complex of 2 Homologues of 14-3-3 (LOC_Os02g36974), 2 Ghost homologue of RFT1

Members (4): Al_scaffold_0006_1511, LOC9304843, LOC9315098, LOC9320390